# Chlorocyclohexane and chlorobenzene degradation - Sphingobium indicum UT26S
KEGG pathway sjp00361
Organism: Sphingobium indicum UT26S (Prokaryotes > Bacteria > Alphaproteobacteria > Sphingobium)
Derived from the reference map by orthology, which does not show that the pathway is active here.
Class: Metabolism > Xenobiotics biodegradation and metabolism

Benzene degradation, benzene => catechol (module M00548, complete in this genome):
1) Benzene => Phenol. Benzene + Oxygen + NADH + H+ <=> Phenol + NAD+ + H2O (R10042, EC 1.14.13.244). Catalysed by phenol/toluene 2-monooxygenase (NADH) P3/A3: tomA3 (SJA_C1-12010); phenol/toluene 2-monooxygenase (NADH) P1/A1: tomA1 (SJA_C1-11990); phenol/toluene 2-monooxygenase (NADH) P2/A2: tomA2 (SJA_C1-12000); phenol/toluene 2-monooxygenase (NADH) P4/A4: tomA4 (SJA_C1-12020); phenol/toluene 2-monooxygenase (NADH) P5/A5: tomA5 (SJA_C1-12030); phenol/toluene 2-monooxygenase (NADH) P0/A0: tomA0 (SJA_C1-11980).
2) Phenol => Catechol. Phenol + Oxygen + NADH + H+ <=> Catechol + NAD+ + H2O (R10043, EC 1.14.13.244). Catalysed by phenol/toluene 2-monooxygenase (NADH) P3/A3: tomA3; phenol/toluene 2-monooxygenase (NADH) P1/A1: tomA1; phenol/toluene 2-monooxygenase (NADH) P2/A2: tomA2; phenol/toluene 2-monooxygenase (NADH) P4/A4: tomA4; phenol/toluene 2-monooxygenase (NADH) P5/A5: tomA5; phenol/toluene 2-monooxygenase (NADH) P0/A0: tomA0.

Further reactions:
  2,6-Dichlorohydroquinone => 2-Chloromaleylacetate. 2,6-Dichlorohydroquinone + Oxygen + H2O <=> 2-Chloromaleylacetate + Hydrochloric acid (R05408, EC 1.13.11.-). Catalysed by 2,6-dichloro-p-hydroquinone 1,2-dioxygenase: linEb (SJA_C2-04850).
  2-Chloromaleylacetate => 2-Maleylacetate. 2-Chloromaleylacetate + NADH <=> 2-Maleylacetate + NAD+ + Cl- (R05355, EC 1.3.1.32). Catalysed by maleylacetate reductase: linF (SJA_C2-04820).
  Lindane => gamma-Pentachlorocyclohexene. Lindane <=> gamma-Pentachlorocyclohexene + Hydrochloric acid (R05386, EC 4.5.1.-). Catalysed by gamma-hexachlorocyclohexane dehydrochlorinase: linA (SJA_C1-18560).
  gamma-Pentachlorocyclohexene => 1,3,4,6-Tetrachloro-1,4-cyclohexadiene. gamma-Pentachlorocyclohexene <=> 1,3,4,6-Tetrachloro-1,4-cyclohexadiene + Hydrochloric acid (R05387, EC 4.5.1.-). Catalysed by gamma-hexachlorocyclohexane dehydrochlorinase: linA.
  1,3,4,6-Tetrachloro-1,4-cyclohexadiene => 2,4,5-Trichloro-2,5-cyclohexadiene-1-ol. 1,3,4,6-Tetrachloro-1,4-cyclohexadiene + H2O <=> 2,4,5-Trichloro-2,5-cyclohexadiene-1-ol + Hydrochloric acid (R05369, EC 3.8.1.5). Catalysed by haloalkane dehalogenase: linB (SJA_C1-19590).
  2,4,5-Trichloro-2,5-cyclohexadiene-1-ol => 2,5-Dichloro-2,5-cyclohexadiene-1,4-diol. 2,4,5-Trichloro-2,5-cyclohexadiene-1-ol + H2O <=> 2,5-Dichloro-2,5-cyclohexadiene-1,4-diol + Hydrochloric acid (R05370, EC 3.8.1.5). Catalysed by haloalkane dehalogenase: linB.
  2,5-Dichloro-2,5-cyclohexadiene-1,4-diol => 2,5-Dichlorohydroquinone. 2,5-Dichloro-2,5-cyclohexadiene-1,4-diol + NAD+ <=> 2,5-Dichlorohydroquinone + NADH + H+ (R05243, EC 1.3.1.-). Catalysed by 2,5-dichloro-2,5-cyclohexadiene-1,4-diol dehydrogenase 1: linC (SJA_C1-05590); 2,5-dichloro-2,5-cyclohexadiene-1,4-diol dehydrogenase 2: linX (SJA_C1-18580).
  2,5-Dichlorohydroquinone => Chlorohydroquinone. 2,5-Dichlorohydroquinone + 2 Glutathione <=> Chlorohydroquinone + Glutathione disulfide + Hydrochloric acid (R05269, EC 2.5.1.-). Catalysed by 2,5-dichlorohydroquinone reductive dechlorinase: linD (SJA_P1-01390).
  Chlorohydroquinone => Hydroquinone. Hydrochloric acid + Hydroquinone + Glutathione disulfide <=> Chlorohydroquinone + 2 Glutathione (R05267, EC 2.5.1.-). Catalysed by 2,5-dichlorohydroquinone reductive dechlorinase: linD.
  Hydroquinone => cis,cis-4-Hydroxymuconic semialdehyde. Hydroquinone + Oxygen <=> cis,cis-4-Hydroxymuconic semialdehyde (R05246, EC 1.13.11.66). Catalysed by hydroquinone 1,2-dioxygenase: linE (SJA_P1-01430).
  Benzene-1,2,4-triol => 2-Maleylacetate. Benzene-1,2,4-triol + Oxygen <=> 2-Maleylacetate (R03891, EC 1.13.11.37). Catalysed by hydroxyquinol 1,2-dioxygenase: SJA_C1-09540.
  3,4,6-Trichlorocatechol => 2,3,5-Trichloro-cis,cis-muconate. 3,4,6-Trichlorocatechol + Oxygen <=> 2,3,5-Trichloro-cis,cis-muconate (R06833, EC 1.13.11.-). Catalysed by chlorocatechol 1,2-dioxygenase: tfdC (SJA_C1-21150).
  2,3,5-Trichloro-cis,cis-muconate => 2,5-Dichloro-carboxymethylenebut-2-en-4-olide. 2,3,5-Trichloro-cis,cis-muconate <=> 2,5-Dichloro-carboxymethylenebut-2-en-4-olide + Hydrochloric acid (R06834, EC 5.5.1.7). Catalysed by chloromuconate cycloisomerase: tfdD (SJA_C1-21130).
  2,5-Dichloro-carboxymethylenebut-2-en-4-olide => 2,5-Dichloro-4-oxohex-2-enedioate. 2,5-Dichloro-carboxymethylenebut-2-en-4-olide + H2O <=> 2,5-Dichloro-4-oxohex-2-enedioate (R06835, EC 3.1.1.45). Catalysed by carboxymethylenebutenolidase: SJA_C1-00320, SJA_C1-07740, tfdE (SJA_C1-21160).
  2,5-Dichloro-4-oxohex-2-enedioate => 2-Chloro-3-oxoadipate. 2,5-Dichloro-4-oxohex-2-enedioate + 2 NADH + 2 H+ <=> 2-Chloro-3-oxoadipate + Hydrochloric acid + 2 NAD+ (R06848, EC 1.3.1.32). Catalysed by maleylacetate reductase: linF.
  Chloroacetic acid => Glycolate. Chloroacetic acid + H2O <=> Glycolate + Hydrochloric acid (R05287, EC 3.8.1.2). Catalysed by 2-haloacid dehalogenase: SJA_C1-33510.
  3,6-Dichlorocatechol => 2,5-Dichloro-cis,cis-muconate. 3,6-Dichlorocatechol + Oxygen <=> 2,5-Dichloro-cis,cis-muconate (R05409, EC 1.13.11.-). Catalysed by chlorocatechol 1,2-dioxygenase: tfdC.
  2,5-Dichloro-cis,cis-muconate => trans-2-Chloro-4-carboxymethylenebut-2-en-1,4-olide. trans-2-Chloro-4-carboxymethylenebut-2-en-1,4-olide + Hydrochloric acid <=> 2,5-Dichloro-cis,cis-muconate (R05392, EC 5.5.1.7). Catalysed by chloromuconate cycloisomerase: tfdD.
  cis-2-Chloro-4-carboxymethylenebut-2-en-1,4-olide => 2-Chloromaleylacetate. cis-2-Chloro-4-carboxymethylenebut-2-en-1,4-olide + H2O <=> 2-Chloromaleylacetate (R05511, EC 3.1.1.45). Catalysed by carboxymethylenebutenolidase: SJA_C1-00320, SJA_C1-07740, tfdE.
  3-Chlorocatechol => 2-Chloro-cis,cis-muconate. 3-Chlorocatechol + Oxygen <=> 2-Chloro-cis,cis-muconate (R06839, EC 1.13.11.-). Catalysed by chlorocatechol 1,2-dioxygenase: tfdC.
  2-Chloro-cis,cis-muconate => trans-4-Carboxymethylenebut-2-en-4-olide. 2-Chloro-cis,cis-muconate <=> trans-4-Carboxymethylenebut-2-en-4-olide + Hydrochloric acid (R06840, EC 5.5.1.7). Catalysed by chloromuconate cycloisomerase: tfdD.
  trans-4-Carboxymethylenebut-2-en-4-olide => 2-Maleylacetate. trans-4-Carboxymethylenebut-2-en-4-olide + H2O <=> 2-Maleylacetate (R06838, EC 3.1.1.45). Catalysed by carboxymethylenebutenolidase: SJA_C1-00320, SJA_C1-07740, tfdE.
  2,4-Dichlorophenol => 3,5-Dichlorocatechol. 2,4-Dichlorophenol + Oxygen + NADPH + H+ <=> 3,5-Dichlorocatechol + NADP+ + H2O (R03997, EC 1.14.13.20). Catalysed by 2,4-dichlorophenol 6-monooxygenase: tfdB (SJA_C1-21170).
  3,5-Dichlorocatechol => 2,4-Dichloro-cis,cis-muconate. 3,5-Dichlorocatechol + Oxygen <=> 2,4-Dichloro-cis,cis-muconate (R05407, EC 1.13.11.-). Catalysed by chlorocatechol 1,2-dioxygenase: tfdC.
  4-Chlorophenol => 4-Chlorocatechol. 4-Chlorophenol + Oxygen + NADPH + H+ <=> 4-Chlorocatechol + NADP+ + H2O (R05441, EC 1.14.13.20). Catalysed by 2,4-dichlorophenol 6-monooxygenase: tfdB.
  4-Chlorocatechol => 3-Chloro-cis,cis-muconate. 4-Chlorocatechol + Oxygen <=> 3-Chloro-cis,cis-muconate (R04258, EC 1.13.11.1). Catalysed by catechol 1,2-dioxygenase: catA_pcaH (SJA_C1-25180).
  3-Chloro-cis,cis-muconate => 2-Chloro-2,5-dihydro-5-oxofuran-2-acetate. 2-Chloro-2,5-dihydro-5-oxofuran-2-acetate <=> 3-Chloro-cis,cis-muconate (R04259, EC 5.5.1.7). Catalysed by chloromuconate cycloisomerase: tfdD.
  cis-4-Carboxymethylenebut-2-en-4-olide => 2-Maleylacetate. cis-4-Carboxymethylenebut-2-en-4-olide + H2O <=> 2-Maleylacetate (R03893, EC 3.1.1.45). Catalysed by carboxymethylenebutenolidase: SJA_C1-00320, SJA_C1-07740, tfdE.
  3-Chloro-cis,cis-muconate => Protoanemonin. 3-Chloro-cis,cis-muconate <=> Protoanemonin + Hydrochloric acid + CO2 (R05390, EC 5.5.1.1). Catalysed by muconate cycloisomerase: catB (SJA_C1-25200).
  Protoanemonin => cis-Acetylacrylate. Protoanemonin + H2O <=> cis-Acetylacrylate (R05510, EC 3.1.1.45). Catalysed by carboxymethylenebutenolidase: SJA_C1-00320, SJA_C1-07740, tfdE.
  4-Chlorocatechol => 5-Chloro-2-hydroxymuconic semialdehyde. 4-Chlorocatechol + Oxygen <=> 5-Chloro-2-hydroxymuconic semialdehyde (R05406, EC 1.13.11.2). Catalysed by catechol 2,3-dioxygenase: xylE (SJA_C1-11960).
  beta-1,2,3,4,5,6-Hexachlorocyclohexane => beta-2,3,4,5,6-Pentachlorocyclohexanol. beta-1,2,3,4,5,6-Hexachlorocyclohexane + H2O <=> beta-2,3,4,5,6-Pentachlorocyclohexanol + Hydrochloric acid (R07669, EC 3.8.1.5). Catalysed by haloalkane dehalogenase: linB.
  beta-2,3,4,5,6-Pentachlorocyclohexanol => beta-2,3,5,6-Tetrachloro-1,4-cyclohexanediol. beta-2,3,4,5,6-Pentachlorocyclohexanol + H2O <=> beta-2,3,5,6-Tetrachloro-1,4-cyclohexanediol + Hydrochloric acid (R07670, EC 3.8.1.5). Catalysed by haloalkane dehalogenase: linB.
  Tetrachlorocatechol => Tetrachloro-cis,cis-muconate. Tetrachlorocatechol + Oxygen <=> Tetrachloro-cis,cis-muconate (R09134, EC 1.13.11.1). Catalysed by catechol 1,2-dioxygenase: catA_pcaH.
  Tetrachloro-cis,cis-muconate => 2,3,5-Trichlorodienelactone. Tetrachloro-cis,cis-muconate <=> 2,3,5-Trichlorodienelactone + Hydrochloric acid (R09135, EC 5.5.1.7). Catalysed by chloromuconate cycloisomerase: tfdD.
  2,3,5-Trichlorodienelactone => 2,3,5-Trichloromaleylacetate. 2,3,5-Trichlorodienelactone + H2O <=> 2,3,5-Trichloromaleylacetate (R09136, EC 3.1.1.45). Catalysed by carboxymethylenebutenolidase: SJA_C1-00320, SJA_C1-07740, tfdE.
  2,3,5-Trichloromaleylacetate => 2,4-Dichloro-3-oxoadipate. 2,3,5-Trichloromaleylacetate + 2 NADH + 2 H+ <=> 2,4-Dichloro-3-oxoadipate + 2 NAD+ + Hydrochloric acid (R09137, EC 1.3.1.32). Catalysed by maleylacetate reductase: linF.
  2,3,5-Trichloromaleylacetate => 2,4-Dichloro-3-oxoadipate. 2,3,5-Trichloromaleylacetate + 2 NADPH + 2 H+ <=> 2,4-Dichloro-3-oxoadipate + 2 NADP+ + Hydrochloric acid (R09138, EC 1.3.1.32). Catalysed by maleylacetate reductase: linF.

Modules complete in this genome:
  Benzene degradation, benzene => catechol (M00548)
